Urate degradation in Steinernema glaseri

Class: Purine metabolism. Proteins placed by automatic annotation (unreviewed entries).

Sub-pathway: (S)-allantoin from urate
Step 3 of 3: 2-oxo-4-hydroxy-4-carboxy-5-ureidoimidazoline decarboxylase (EC 4.1.1.97); ureidoglycolate lyase (EC 4.3.2.3). Genes: A0A1I7Y4M1
  5-hydroxy-2-oxo-4-ureido-2,5-dihydro-1H-imidazole-5-carboxylate + H(+) = (S)-allantoin + CO2 [RHEA:26301]
  (S)-ureidoglycolate = urea + glyoxylate [RHEA:11304]

Not placed at a step:
Other members. Genes: A0A1I7Y914
